Organism: Petroclostridium X23, genome GCF_030013905.1 (Clostridia); 10 of 12 orthologous groups of one pathway present.

- ModA, ABC-type molybdate transport system, periplasmic component (COG0725): QKW49_RS17920 (WP_282868173.1, 275 aa), QKW49_RS23550 (WP_282865073.1, 265 aa)
- ModB, ABC-type molybdate transport system, permease component (COG4149): QKW49_RS17925 (WP_282864026.1, 228 aa)
- MoaA, GTP 3',8-cyclase MoaA (COG2896; EC 4.1.99.22): QKW49_RS23965 (WP_282865150.1, 319 aa)
  GTP + AH2 + S-adenosyl-L-methionine = (8S)-3',8-cyclo-7,8-dihydroguanosine 5'-triphosphate + 5'-deoxyadenosine + L-methionine + A + H(+)
- MoaC, Molybdenum cofactor biosynthesis enzyme MoaC (COG0315; EC 4.6.1.17): QKW49_RS23970 (WP_282865151.1, 159 aa)
  (8S)-3',8-cyclo-7,8-dihydroguanosine 5'-triphosphate = cyclic pyranopterin phosphate + diphosphate
- MoaE, Molybdopterin synthase catalytic subunit MoaE (COG0314; EC 2.8.1.12): QKW49_RS03665 (WP_282866214.1, 136 aa)
  2 [molybdopterin-synthase sulfur-carrier protein]-C-terminal-Gly-aminoethanethioate + cyclic pyranopterin phosphate + H2O = molybdopterin + 2 [molybdopterin-synthase sulfur-carrier protein]-C-terminal Gly-Gly + 2 H(+)
- MoaD, Molybdopterin synthase sulfur carrier subunit MoaD (COG1977; EC 2.8.1.12): QKW49_RS08955 (WP_282867207.1, 96 aa), QKW49_RS22870 (WP_282864942.1, 74 aa), QKW49_RS23985 (WP_282865154.1, 74 aa)
  2 [molybdopterin-synthase sulfur-carrier protein]-C-terminal-Gly-aminoethanethioate + cyclic pyranopterin phosphate + H2O = molybdopterin + 2 [molybdopterin-synthase sulfur-carrier protein]-C-terminal Gly-Gly + 2 H(+)
- MobA, Molybdopterin-guanine dinucleotide biosynthesis protein A (COG0746; EC 2.7.7.77): QKW49_RS15885 (WP_282868159.1, 249 aa)
  Mo-molybdopterin + GTP + H(+) = Mo-molybdopterin guanine dinucleotide + diphosphate
- ThiF, Molybdopterin biosynthesis adenylyltransferase (COG0476; EC 2.7.7.80): QKW49_RS08345 (WP_282867088.1, 203 aa), QKW49_RS17730 (WP_282863989.1, 267 aa), QKW49_RS23990 (WP_282865155.1, 226 aa)
  [molybdopterin-synthase sulfur-carrier protein]-C-terminal Gly-Gly + ATP + H(+) = [molybdopterin-synthase sulfur-carrier protein]-C-terminal Gly-Gly-AMP + diphosphate
- MoeA, Molybdopterin Mo-transferase (COG0303; EC 2.10.1.1): QKW49_RS07230 (WP_282866864.1, 340 aa), QKW49_RS23095 (WP_282864985.1, 343 aa), QKW49_RS23955 (WP_282865148.1, 407 aa), QKW49_RS23960 (WP_282865149.1, 639 aa)
  adenylyl-molybdopterin + molybdate = Mo-molybdopterin + AMP + H(+)
- MoaB, Molybdopterin adenylyltransferase MoaB/MogA (COG0521; EC 2.7.7.75): QKW49_RS23935 (WP_282868229.1, 163 aa)
  molybdopterin + ATP + H(+) = adenylyl-molybdopterin + diphosphate
Not found in this genome: ModC (COG4148), MobB (COG1763)

Pathway or system: Molybdopterin biosynthesis.
